sucrose biosynthesis II

Organism: Zea mays NC350
Source: MaizeGDB_E2P2_NC350 E2P2 pathway table (computationally predicted pathway/genome database)

Identifier: PWY-7238
Synonyms: sucrose biosynthesis II (from starch degradation intermediates); sucrose biosynthesis II (plant cytosol)
Pathway class: Sucrose Biosynthesis
Linked pathways: maltose -> TRANS-RXN-239 -> starch degradation II; D-glucopyranose -> starch degradation II -> glucose [in] => glucose [out]
Expected taxonomic range: Viridiplantae
Evidence in the reference record: experimental
References: PMID 16661543, 17080591, 20696445, 14996213, 23393426, 16640603, 16980562

Summary (from the reference record of this pathway):
General Background Sucrose is an important disaccharide in plants and plays a major role in moving carbon through the plant via the phloem from "source" tissues such as photosynthesizing leaves to "sink" tissues such as roots [PMID 23393426]. In the light, triose phosphate, the product of photosynthetic carbon fixation, is transported from the chloroplast into the cytoplasm where it is transformed to hexose phosphate by enzymes of the gluconeogenesis pathway. These hexoses are then used in sucrose biosynthesis. However, as shown in this pathway, sucrose is also produced from the degradation of starch reserves using maltose and β-D-glucopyranose exported from the chloroplast [PMID 23393426]. About This Pathway During starch breakdown in the chloroplast, maltose and β-D-glucopyranose are liberated through a cascade of different enzymatic reactions. maltose can then be transported to the cytosol via MEX1 while β-D-glucopyranose can be transported by pGlcT. In the cytosol, the maltose is used by DPE2 to attach glucosyl units to the poorly defined class of compounds referred to as Soluble HeteroGlycans (SHG). This liberates one glucose directly, but PHS2 can also liberate the deposited glucose from SHG in the form of α-D-glucopyranose 1-phosphate [PMID 16980562, 23393426, 16640603]. This can then be used in a series of reactions shared with the other sucrose biosynthesis pathway. Namely, α-D-glucopyranose 1-phosphate can be converted to UDP-α-D-glucose and then sucrose via a sucrose 6F-phosphate intermediate. Meanwhile, the β-D-glucopyranose derived from starch degradation can be converted to β-D-glucose 6-phosphate vias the activity of cytosolic hexokinase. This product can also then be funneled toward the production of α-D-glucopyranose 1-phosphate via the activity of a phosphoglucomutase. There is another enzyme that can form sucrose - EC 2.4.1.13, sucrose synthase. However, the name of this latter enzyme is misleading, since it has been shown that under most physiological conditions it catalyzes a sucrose cleavage reaction, and is thus involved in sucrose degradation (see sucrose degradation II (sucrose synthase)).

Steps:
1. a plant soluble heteroglycan + maltose <=> a plant soluble heteroglycan + D-glucopyranose (EC 2.4.1.25; RXN-14354)
   enzyme: 4-alpha-glucanotransferase, encoded by Zm00036ab338390, Zm00036ab340190
2. D-glucopyranose + ATP => D-glucopyranose 6-phosphate + ADP + H+ (EC 2.7.1.1, 2.7.1.2; GLUCOKIN-RXN)
   enzyme: hexokinase, encoded by Zm00036ab079140, Zm00036ab116170, Zm00036ab124390, Zm00036ab145560, Zm00036ab157570, Zm00036ab158520, Zm00036ab292340, Zm00036ab294130, Zm00036ab302740, Zm00036ab364680, Zm00036ab374430, Zm00036ab393600, Zm00036ab439570
3. D-glucopyranose 6-phosphate <=> α-D-glucopyranose 1-phosphate (EC 5.4.2.2; PHOSPHOGLUCMUT-RXN)
   enzyme: phosphoglucomutase (alpha-D-glucose-1,6-bisphosphate-dependent), encoded by Zm00036ab056870, Zm00036ab164030, Zm00036ab221830, Zm00036ab283130, Zm00036ab283170, Zm00036ab315950, Zm00036ab318610
4. a plant soluble heteroglycan + phosphate => a plant soluble heteroglycan + α-D-glucopyranose 1-phosphate (EC 2.4.1.1; RXN-14353)
   enzyme: glycogen phosphorylase, encoded by Zm00036ab059700, Zm00036ab151650
   follows step 1
5. α-D-glucopyranose 1-phosphate + UTP + H+ <=> UDP-α-D-glucose + diphosphate (EC 2.7.7.64, 2.7.7.9; GLUC1PURIDYLTRANS-RXN)
   enzyme: UTP-monosaccharide-1-phosphate uridylyltransferase, encoded by Zm00036ab187130, Zm00036ab232640, Zm00036ab281640, Zm00036ab386370
   follows step 3
6. α-D-glucose 6-phosphate <=> β-D-fructofuranose 6-phosphate (EC 5.3.1.9; PGLUCISOM-RXN)
   enzyme: glucose-6-phosphate isomerase, encoded by Zm00036ab061040, Zm00036ab104040, Zm00036ab325310, Zm00036ab441550
   follows step 2
7. UDP-α-D-glucose + β-D-fructofuranose 6-phosphate => sucrose 6F-phosphate + UDP + H+ (EC 2.4.1.14; SUCROSE-PHOSPHATE-SYNTHASE-RXN)
   enzyme: sucrose-phosphate synthase, encoded by Zm00036ab056790, Zm00036ab099260, Zm00036ab147630, Zm00036ab173080, Zm00036ab182990, Zm00036ab240190, Zm00036ab268480, Zm00036ab283860, Zm00036ab375750, Zm00036ab397610
   follows step 5
8. sucrose 6F-phosphate + H2O => sucrose + phosphate (EC 3.1.3.24; SUCROSE-PHOSPHATASE-RXN)
   enzyme: sucrose-phosphate phosphatase, encoded by Zm00036ab270380, Zm00036ab362300, Zm00036ab430630

Genes (45): Zm00036ab338390, Zm00036ab340190, Zm00036ab079140, Zm00036ab116170, Zm00036ab124390, Zm00036ab145560, Zm00036ab157570, Zm00036ab158520, Zm00036ab292340, Zm00036ab294130, Zm00036ab302740, Zm00036ab364680, Zm00036ab374430, Zm00036ab393600, Zm00036ab439570, Zm00036ab056870, Zm00036ab164030, Zm00036ab221830, Zm00036ab283130, Zm00036ab283170, Zm00036ab315950, Zm00036ab318610, Zm00036ab059700, Zm00036ab151650, Zm00036ab187130, Zm00036ab232640, Zm00036ab281640, Zm00036ab386370, Zm00036ab061040, Zm00036ab104040, Zm00036ab325310, Zm00036ab441550, Zm00036ab056790, Zm00036ab099260, Zm00036ab147630, Zm00036ab173080, Zm00036ab182990, Zm00036ab240190, Zm00036ab268480, Zm00036ab283860, Zm00036ab375750, Zm00036ab397610, Zm00036ab270380, Zm00036ab362300, Zm00036ab430630
